Organism: Tsuneonella dongtanensis. Proteins placed by automatic annotation (unreviewed entries).

Sub-pathway: L-kynurenine from L-tryptophan
Step 1 of 2: tryptophan 2,3-dioxygenase (EC 1.13.11.11). Genes: kynA_1 (A6F68_00230, A0A1B2A9N8), kynA_2 (A6F68_02653, A0A1B2AG71)
  L-tryptophan + O2 = N-formyl-L-kynurenine [RHEA:24536]

Pathway: L-tryptophan degradation via kynurenine pathway (amino-acid degradation) in Tsuneonella dongtanensis.
